One subsystem of EMBL GEMs Providencia heimbachae P12672, a genome-scale metabolic model of Providencia heimbachae P12672: 5 reactions and 3 genes.
The model file names no subsystems; reactions are grouped by the subsystem or pathway that their identifiers have in BiGG, VMH, KEGG or MetaCyc, so a group may be only a fragment of its pathway.

1. Acetylornithine deacetylase, EC 3.5.1.14, 3.5.1.16
   N2-Acetyl-L-ornithine + H2O => Acetate + L Ornithine  (cytosol)
   Genes: WP_068441041.1

2. Ornithine transacetylase, EC 2.3.1.35
   N2-Acetyl-L-ornithine + L-Glutamate <=> N-Acetyl-L-glutamate + L Ornithine  (cytosol)

3. Histidinol phosphate transaminase, EC 2.6.1.9
   L-Glutamate + 3-(Imidazol-4-yl)-2-oxopropyl phosphate => 2-Oxoglutarate + H+ + L-Histidinol phosphate  (cytosol)
   Genes: WP_068444547.1

4. O succinylhomoserine lyase  methanethiol, EC 4.2.99.9
   O-Succinyl-L-homoserine + Methanethiol => H+ + L-Methionine + Succinate  (cytosol)

5. Tryptophanase  L cysteine, EC 4.4.1.1, 4.4.1.28, 4.4.1.8
   L-Cysteine + H2O => H+ + Hydrogen sulfide + Ammonium + Pyruvate  (cytosol)
   Genes: WP_068439246.1

Subsystem: Amino acids and related molecules